Organism: Mollisia scopiformis. Proteins placed by automatic annotation (unreviewed entries).

Sub-pathway: S-methyl-5-thio-alpha-D-ribose 1-phosphate from S-methyl-5'-thioadenosine (phosphorylase route)
Step 1 of 1: S-methyl-5'-thioadenosine phosphorylase (EC 2.4.2.28). Genes: LY89DRAFT_721908 (A0A194WX29)
  S-methyl-5'-thioadenosine + phosphate = 5-(methylsulfanyl)-alpha-D-ribose 1-phosphate + adenine [RHEA:11852]

Sub-pathway: L-methionine from S-methyl-5-thio-alpha-D-ribose 1-phosphate
Step 1 of 6: S-methyl-5-thioribose-1-phosphate isomerase (EC 5.3.1.23). Genes: MRI1 (LY89DRAFT_636289, A0A194XQB7)
  5-(methylsulfanyl)-alpha-D-ribose 1-phosphate = 5-(methylsulfanyl)-D-ribulose 1-phosphate [RHEA:19989]
Step 2 of 6: methylthioribulose 1-phosphate dehydratase (EC 4.2.1.109). Genes: MDE1 (LY89DRAFT_575214, A0A194XQM1)
  5-(methylsulfanyl)-D-ribulose 1-phosphate = 5-methylsulfanyl-2,3-dioxopentyl phosphate + H2O [RHEA:15549]
Step 3 of 6: acireductone synthase (EC 3.1.3.77). Genes: UTR4 (LY89DRAFT_688935, A0A194WUY3)
  5-methylsulfanyl-2,3-dioxopentyl phosphate + H2O = 1,2-dihydroxy-5-(methylsulfanyl)pent-1-en-3-one + phosphate [RHEA:21700]
Step 5 of 6: acireductone dioxygenase (Ni(2+)-requiring) (EC 1.13.11.53); acireductone dioxygenase (Fe(2+)-requiring) (EC 1.13.11.54). Genes: ADI1 (LY89DRAFT_666651, A0A194XI45)
  1,2-dihydroxy-5-(methylsulfanyl)pent-1-en-3-one + O2 = 3-(methylsulfanyl)propanoate + CO + formate + 2 H(+) [RHEA:14161]
  1,2-dihydroxy-5-(methylsulfanyl)pent-1-en-3-one + O2 = 4-methylsulfanyl-2-oxobutanoate + formate + 2 H(+) [RHEA:24504]

Pathway: L-methionine biosynthesis via salvage pathway (amino-acid biosynthesis) in Mollisia scopiformis.
